Organism: Halogranum gelatinilyticum. Proteins placed by automatic annotation (unreviewed entries).

Sub-pathway: glycine from L-serine
Step 1 of 1: glycine hydroxymethyltransferase (EC 2.1.2.1). Genes: glyA (SAMN04487949_1467, A0A1G9SRH8)
  (6R)-5,10-methylene-5,6,7,8-tetrahydrofolate + glycine + H2O = (6S)-5,6,7,8-tetrahydrofolate + L-serine [RHEA:15481]

Pathway: glycine biosynthesis (amino-acid biosynthesis) in Halogranum gelatinilyticum.
